Organism: Amycolatopsis japonica. Proteins placed by automatic annotation (unreviewed entries).

Sub-pathway: glycine from L-threonine
Step 1 of 2: L-threonine 3-dehydrogenase (EC 1.1.1.103). Genes: tdh (AJAP_14880, A0A075UNQ1)
  L-threonine + NAD(+) = (2S)-2-amino-3-oxobutanoate + NADH + H(+) [RHEA:13161]
Step 2 of 2: glycine C-acetyltransferase (EC 2.3.1.29). Genes: kbl (AJAP_14885, A0A075USA9)
  glycine + acetyl-CoA = (2S)-2-amino-3-oxobutanoate + CoA [RHEA:20736]

Pathway: L-threonine degradation via oxydo-reductase pathway (amino-acid degradation) in Amycolatopsis japonica.
